Organism: Populus trichocarpa
Source: PlantGSEA

Genes (2):
- Potri.018G126100
- Potri.006G065600

Gene list: KEGG_CCR4-NOT_TRANSCRIPTION_COMPLEX_SUBUNIT_10
CCR4-NOT transcription complex subunit 10
